AGORA2 Eggerthella lenta 19C: Cell wall biosynthesis
Organism: Eggerthella lenta 19C
51 reactions and 60 genes.

- CMP + 2 H+ + Plasmenylethanolamine <-> 1-Alkenyl-2-acylglycerol + CDP-ethanolamine(1-) in the cytosol. R07384, encoded by Eggerthella_lenta_19C.CDS.2156 or Eggerthella_lenta_19C.CDS.2156_CDS.
- N-Acetyl-beta-D-mannosaminyl-1,4-N-acetyl-D- glucosaminyldiphosphoundecaprenol + 45 CDPglycerol <-> 45 CMP + 45 H+ + Prenol-45n teichoic acid in the cytosol. CDP-glycerol polyglycerophosphate glycerophosphotransferase, no gene assigned.
- 45 D-alanine + 45 ATP + Prenol-45n teichoic acid -> 45 AMP + 45 H2O + 45 Diphosphate + Prenol-45n teichoic acid-alanine substituted in the cytosol. D-alanine-polyphosphoribitol ligase, encoded by (Eggerthella_lenta_19C.CDS.255_CDS or Eggerthella_lenta_19C.CDS.255) and (Eggerthella_lenta_19C.CDS.258 or Eggerthella_lenta_19C.CDS.258_CDS) and (Eggerthella_lenta_19C.CDS.256 or Eggerthella_lenta_19C.CDS.256_CDS) and (Eggerthella_lenta_19C.CDS.257_CDS or Eggerthella_lenta_19C.CDS.257).
- Peptidoglycan polymer (n-1 subunits) + Prenol-45n teichoic acid-alanine substituted <-> glycerol teichoic acid (n=45), linked, D-ala substituted + Undecaprenyl phosphate in the cytosol. Teichoic acid D-alanine substituted export, encoded by (Eggerthella_lenta_19C.CDS.2937_CDS or Eggerthella_lenta_19C.CDS.2928 or Eggerthella_lenta_19C.CDS.2937 or Eggerthella_lenta_19C.CDS.2928_CDS) and (Eggerthella_lenta_19C.CDS.2936 or Eggerthella_lenta_19C.CDS.2936_CDS).
- UDP-N-acetyl-alpha-D-glucosamine(2-) + Undecaprenyl phosphate -> UMP + Undecaprenyl diphospho N-acetyl-glucosamine in the cytosol. UDP-N-acetylglucosamine:undecaprenylphosphate N-acetylglucosamine -1-phosphate transferase (EC 2.7.8.33), encoded by Eggerthella_lenta_19C.CDS.2934_CDS or Eggerthella_lenta_19C.CDS.2934.
- H2O + 30 UDP-N-acetyl-D-galactosamine(2-) + 30 UDPglucose <-> minor teichoic acid (acetylgalactosamine glucose phosphate, n=30) + 30 UDP + 30 UMP in the cytosol. Minor teichoic acid synthesis (n=30), no gene assigned.
- 45 UDP-N-acetyl-D-galactosamine(2-) + 45 UDP-D-glucuronate <-> 45 H+ + teichuronic acid (GlcA + GalNac, 45 repeating unit) + 45 UDP + 45 UMP in the cytosol. teichuronic acid n=45 unlinked GalNAc-GlcA repeated, encoded by unknown genes and (Eggerthella_lenta_19C.CDS.2738_CDS or Eggerthella_lenta_19C.CDS.2738) and unknown gene.
- UDP-N-acetylmuramoyl-L-alanyl-gamma-D-glutamyl-L-lysyl-D-alanyl-D-alanine + Undecaprenyl phosphate -> Undecaprenyl-diphospho-N-acetylmuramoyl-L-alanyl-gamma-D-glutamyl-L-lysyl-D-alanyl-D-alanine + UMP in the cytosol. phospho-N-acetylmuramoyl-pentapeptide-transferase (gamma-glutamate) (EC 2.7.8.13), encoded by Eggerthella_lenta_19C.CDS.2156_CDS or Eggerthella_lenta_19C.CDS.2156.
- Undecaprenyl-diphospho-N-acetylmuramoyl-L-alanyl-gamma-D-glutamyl-L-lysyl-D-alanyl-D-alanine + UDP-N-acetyl-alpha-D-glucosamine(2-) -> H+ + Undecaprenyl-diphospho-N-acetylmuramoyl-(N-acetylglucosamine)-L-alanyl-gamma-D-glutamyl-L-lysyl-D-alanyl-D-alanine + UDP in the cytosol. UDP-N-acetylglucosamine-N-acetylmuramyl-(pentapeptide)pyrophosphoryl-undecaprenol N-acetylglucosamine transferase (EC 2.4.1.227), encoded by Eggerthella_lenta_19C.CDS.2159 or Eggerthella_lenta_19C.CDS.2159_CDS.
- ATP + Ammonium + Undecaprenyl-diphospho-N-acetylmuramoyl-(N-acetylglucosamine)-L-alanyl-gamma-D-glutamyl-L-lysyl-D-alanyl-D-alanine -> ADP + H+ + phosphate + Undecaprenyl-diphospho-N-acetylmuramoyl-(N-acetylglucosamine)-L-alanyl-D-isoglutaminyl-L-lysyl-D-alanyl-D-alanine in the cytosol. glutamine synthetase (uaaGgla) (EC 6.3.1.2), encoded by Eggerthella_lenta_19C.CDS.2499_CDS or Eggerthella_lenta_19C.CDS.2499.
- Undecaprenyl phosphate + UDP-N-acetylmuramoyl-L-alanyl-D-glutamyl-meso-2,6-diaminopimeloyl-D-alanyl-D-alanine -> Undecaprenyl-diphospho-N-acetylmuramoyl-L-alanyl-D-glutamyl-meso-2,6-diaminopimeloyl-D-alanyl-D-alanine + UMP in the cytosol. phospho-N-acetylmuramoyl-pentapeptide-transferase (meso-2,6-diaminopimelate) (EC 2.7.8.13), encoded by Eggerthella_lenta_19C.CDS.2156_CDS or Eggerthella_lenta_19C.CDS.2156.
- UDP-N-acetyl-alpha-D-glucosamine(2-) + Undecaprenyl-diphospho-N-acetylmuramoyl-L-alanyl-D-glutamyl-meso-2,6-diaminopimeloyl-D-alanyl-D-alanine -> H+ + Undecaprenyl-diphospho-N-acetylmuramoyl-(N-acetylglucosamine)-L-ala-D-glu-meso-2,6-diaminopimeloyl-D-ala-D-ala + UDP in the cytosol. UDP-N-acetylglucosamine-N-acetylmuramyl-(pentapeptide)pyrophosphoryl-undecaprenol N-acetylglucosamine transferase (EC 2.4.1.227), encoded by Eggerthella_lenta_19C.CDS.2159 or Eggerthella_lenta_19C.CDS.2159_CDS.
- ATP + Ammonium + Undecaprenyl-diphospho-N-acetylmuramoyl-(N-acetylglucosamine)-L-ala-D-glu-meso-2,6-diaminopimeloyl-D-ala-D-ala -> ADP + H+ + phosphate + Undecaprenyl-diphospho-N-acetylmuramoyl-(N-acetylglucosamine)-L-alanyl-D-glutaminyl-meso-2,6-diaminopimeloyl-D-alanyl-D-alanine in the cytosol. glutamine synthetase (uaagmda) (EC 6.3.1.2), encoded by Eggerthella_lenta_19C.CDS.2499_CDS or Eggerthella_lenta_19C.CDS.2499.
- Peptidoglycan polymer (n-1 subunits) + H+ + Undecaprenyl-diphospho-N-acetylmuramoyl-(N-acetylglucosamine)-L-ala-D-glu-meso-2,6-diaminopimeloyl-D-ala-D-ala -> Peptidoglycan polymer (n subunits) + CO2 + Undecaprenyl diphosphate in the cytosol. Peptidoglycan subunit synthesis, encoded by Eggerthella_lenta_19C.CDS.916_CDS or Eggerthella_lenta_19C.CDS.916 or Eggerthella_lenta_19C.CDS.1848_CDS or Eggerthella_lenta_19C.CDS.2753_CDS or Eggerthella_lenta_19C.CDS.2753 or Eggerthella_lenta_19C.CDS.1848.
- H2O + Undecaprenyl diphosphate -> H+ + phosphate + Undecaprenyl phosphate in the cytosol. undecaprenyl-diphosphatase (EC 3.6.1.27), encoded by Eggerthella_lenta_19C.CDS.568 or Eggerthella_lenta_19C.CDS.568_CDS.
- Peptidoglycan polymer (n-1 subunits) + Prenol-45n teichoic acid-glucose substituted <-> glycerol teichoic acid (n=45), linked, glucose substituted + Undecaprenyl phosphate in the cytosol. Teichoic acid glucose substituted export, encoded by (Eggerthella_lenta_19C.CDS.2936_CDS or Eggerthella_lenta_19C.CDS.2936) and (Eggerthella_lenta_19C.CDS.2928_CDS or Eggerthella_lenta_19C.CDS.2937 or Eggerthella_lenta_19C.CDS.2937_CDS or Eggerthella_lenta_19C.CDS.2928).
- Peptidoglycan polymer (n-1 subunits) + Prenol-45n teichoic acid <-> glycerol teichoic acid (n=45), linked, unsubstituted + Undecaprenyl phosphate in the cytosol. Teichoic acid unsubstituted export, encoded by (Eggerthella_lenta_19C.CDS.2928_CDS or Eggerthella_lenta_19C.CDS.2937 or Eggerthella_lenta_19C.CDS.2928 or Eggerthella_lenta_19C.CDS.2937_CDS) and (Eggerthella_lenta_19C.CDS.2936 or Eggerthella_lenta_19C.CDS.2936_CDS).
- Prenol-45n teichoic acid + 45 UDPglucose <-> 45 H+ + Prenol-45n teichoic acid-glucose substituted + 45 UDP in the cytosol. Polyglycerol-phosphate alpha-glucosyltransferase, no gene assigned.
- Ethanolamine -> Acetaldehyde + Ammonium in the cytosol. Ethanolamine ammonia-lyase (EC 4.3.1.7), encoded by Eggerthella_lenta_19C.CDS.1028_CDS or Eggerthella_lenta_19C.CDS.1028.
- Acetyl-CoA + D-Glucosamine 1-phosphate -> N-Acetyl-D-glucosamine 1-phosphate + CoA + H+ in the cytosol. glucosamine-1-phosphate N-acetyltransferase (EC 2.3.1.157), encoded by (Eggerthella_lenta_19C.CDS.1534_CDS or Eggerthella_lenta_19C.CDS.1534) and (Eggerthella_lenta_19C.CDS.1534_CDS or Eggerthella_lenta_19C.CDS.1534).
- ATP + Ammonium + Undecaprenyl-diphospho-N-acetylmuramoyl-(N-acetylglucosamine)-L-alanyl-D-glutamyl-L-lysyl-D-alanyl-D-alanine -> ADP + H+ + phosphate + Undecaprenyl-diphospho-N-acetylmuramoyl-(N-acetylglucosamine)-L-alanyl-D-glutaminyl-L-lysyl-D-alanyl-D-alanine in the cytosol. glutamine synthetase (uaaAgld) (EC 6.3.1.2), encoded by Eggerthella_lenta_19C.CDS.2499 or Eggerthella_lenta_19C.CDS.2499_CDS.
- Glycerol 3-phosphate + fa6coa,Iso-C16:0 CoA Isohexadecanoyl-CoA <-> 1-hexadecanoyl-sn-glycerol 3-phosphate + CoA in the cytosol. Hexadecanoyl(palmitoyl)-glycerol-3-phosphate O-acyltransferase, encoded by (Eggerthella_lenta_19C.CDS.631 or Eggerthella_lenta_19C.CDS.631_CDS) and (Eggerthella_lenta_19C.CDS.606 or Eggerthella_lenta_19C.CDS.606_CDS).
- D-Glucosamine 1-phosphate <-> D-Glucosamine 6-phosphate in the cytosol. phosphoglucosamine mutase (EC 5.4.2.10), encoded by Eggerthella_lenta_19C.CDS.1277_CDS or Eggerthella_lenta_19C.CDS.1277 or Eggerthella_lenta_19C.CDS.2035 or Eggerthella_lenta_19C.CDS.2035_CDS.
- Glycerol 3-phosphate + Stearoyl-CoA (n-C18:0CoA) -> 1-octadecanoyl-sn-glycerol 3-phosphate + CoA in the cytosol. Stearoyl-glycerol-3-phosphate O-acyltransferase, encoded by (Eggerthella_lenta_19C.CDS.631_CDS or Eggerthella_lenta_19C.CDS.631) and (Eggerthella_lenta_19C.CDS.606_CDS or Eggerthella_lenta_19C.CDS.606).
- Glycerol 3-phosphate + Tetradecanoyl-CoA (n-C14:0CoA) <-> 1-tetradecanoyl-sn-glycerol 3-phosphate + CoA in the cytosol. Tetradecanoyl-CoA(myristoyl)-glycerol-3-phosphate O-acyltransferase, encoded by (Eggerthella_lenta_19C.CDS.606 or Eggerthella_lenta_19C.CDS.606_CDS) and (Eggerthella_lenta_19C.CDS.631 or Eggerthella_lenta_19C.CDS.631_CDS).
- dTDP-4-dehydro-6-deoxy-alpha-D-glucose(2-) -> dTDP-4-dehydro-6-deoxy-L-mannose(2-) in the cytosol. DTDP-4-Dehydrorhamnose 3, 5-Epimerase (EC 5.1.3.13), encoded by Eggerthella_lenta_19C.CDS.2925_CDS or Eggerthella_lenta_19C.CDS.2925.
- 24 D-alanine + 24 ATP + Myristoyllipoteichoic acid (n=24), linked, unsubstituted -> 24 AMP + 24 H2O + Myristoyllipoteichoic acid (n=24), linked, D-alanine substituted + 24 Diphosphate in the cytosol. Myristoyl-lipoteichoic acid synthesis n=24 unlinked D-alanine substituted, encoded by Eggerthella_lenta_19C.CDS.255_CDS or Eggerthella_lenta_19C.CDS.255.
- 24 D-alanine + 24 ATP + Palmitoyllipoteichoic acid (n=24), linked, unsubstituted -> 24 AMP + 24 H2O + Palmitoyllipoteichoic acid (n=24), linked, D-alanine substituted + 24 Diphosphate in the cytosol. Palmitoyl-lipoteichoic acid synthesis n=24 unlinked D-alanine substituted, encoded by Eggerthella_lenta_19C.CDS.255 or Eggerthella_lenta_19C.CDS.255_CDS.
- 24 D-alanine + 24 ATP + Stearoyllipoteichoic acid (n=24), linked, unsubstituted -> 24 AMP + 24 H2O + 24 Diphosphate + Stearoyllipoteichoic acid (n=24), linked, D-alanine substituted in the cytosol. Stearoyl-lipoteichoic acid synthesis n=24 unlinked D-alanine substituted, encoded by Eggerthella_lenta_19C.CDS.255_CDS or Eggerthella_lenta_19C.CDS.255.
- Anteisopentadecanoyllipoteichoic acid (n=24), linked, unsubstituted + 24 D-alanine + 24 ATP -> Anteisopentadecanoyllipoteichoic acid (n=24), linked, D-alanine substituted + 24 AMP + 24 H2O + 24 Diphosphate in the cytosol. Anteisopentadecanoyl-lipoteichoic acid synthesis n=24 unlinked D-alanine substituted, encoded by Eggerthella_lenta_19C.CDS.255_CDS or Eggerthella_lenta_19C.CDS.255.
- Anteisoheptadecanoyllipoteichoic acid (n=24), linked, unsubstituted + 24 D-alanine + 24 ATP -> Anteisoheptadecanoyllipoteichoic acid (n=24), linked, D-alanine substituted + 24 AMP + 24 H2O + 24 Diphosphate in the cytosol. Anteisoheptadecanoyl-lipoteichoic acid synthesis n=24 unlinked D-alanine substituted, encoded by Eggerthella_lenta_19C.CDS.255 or Eggerthella_lenta_19C.CDS.255_CDS.
- 24 D-alanine + 24 ATP + Isotetradecanoyllipoteichoic acid (n=24), linked, unsubstituted -> 24 AMP + 24 H2O + Isotetradecanoyllipoteichoic acid (n=24), linked, D-alanine substituted + 24 Diphosphate in the cytosol. Isotetradecanoyl-lipoteichoic acid synthesis n=24 unlinked D-alanine substituted, encoded by Eggerthella_lenta_19C.CDS.255 or Eggerthella_lenta_19C.CDS.255_CDS.
- 24 D-alanine + 24 ATP + Isopentadecanoyllipoteichoic acid (n=24), linked, unsubstituted -> 24 AMP + 24 H2O + Isopentadecanoyllipoteichoic acid (n=24), linked, D-alanine substituted + 24 Diphosphate in the cytosol. Isopentadecanoyl-lipoteichoic acid synthesis n=24 unlinked D-alanine substituted, encoded by Eggerthella_lenta_19C.CDS.255 or Eggerthella_lenta_19C.CDS.255_CDS.
- 24 D-alanine + 24 ATP + Isohexadecanoyllipoteichoic acid (n=24), linked, unsubstituted -> 24 AMP + 24 H2O + Isohexadecanoyllipoteichoic acid (n=24), linked, D-alanine substituted + 24 Diphosphate in the cytosol. Isohexadecanoyl-lipoteichoic acid synthesis n=24 unlinked D-alanine substituted, encoded by Eggerthella_lenta_19C.CDS.255_CDS or Eggerthella_lenta_19C.CDS.255.
- 24 D-alanine + 24 ATP + Isoheptadecanoyllipoteichoic acid (n=24), linked, unsubstituted -> 24 AMP + 24 H2O + Isoheptadecanoyllipoteichoic acid (n=24), linked, D-alanine substituted + 24 Diphosphate in the cytosol. Isoheptadecanoyl-lipoteichoic acid synthesis n=24 unlinked D-alanine substituted, encoded by Eggerthella_lenta_19C.CDS.255 or Eggerthella_lenta_19C.CDS.255_CDS.
- Myristoyllipoteichoic acid (n=24), linked, unsubstituted + 24 UDP-N-acetyl-alpha-D-glucosamine(2-) <-> 24 H+ + Myristoyllipoteichoic acid (n=24), linked, N-acetyl-D-glucosamine + 24 UDP in the cytosol. myristoyl-lipoteichoic acid synthesis (n=24), linked, N-acetylglucosamine substituted (EC 2.7.8.-), encoded by Eggerthella_lenta_19C.CDS.2934 or Eggerthella_lenta_19C.CDS.2934_CDS.
- Palmitoyllipoteichoic acid (n=24), linked, unsubstituted + 24 UDP-N-acetyl-alpha-D-glucosamine(2-) <-> 24 H+ + Palmitoyllipoteichoic acid (n=24), linked, N-acetyl-D-glucosamine + 24 UDP in the cytosol. palmitoyl-lipoteichoic acid synthesis (n=24), linked, N-acetylglucosamine substituted (EC 2.7.8.-), encoded by Eggerthella_lenta_19C.CDS.2934_CDS or Eggerthella_lenta_19C.CDS.2934.
- Stearoyllipoteichoic acid (n=24), linked, unsubstituted + 24 UDP-N-acetyl-alpha-D-glucosamine(2-) <-> 24 H+ + Stearoyllipoteichoic acid (n=24), linked, N-acetyl-D-glucosamine + 24 UDP in the cytosol. stearoyl-lipoteichoic acid synthesis (n=24), linked, N-acetylglucosamine substituted (EC 2.7.8.-), encoded by Eggerthella_lenta_19C.CDS.2934_CDS or Eggerthella_lenta_19C.CDS.2934.
- Anteisopentadecanoyllipoteichoic acid (n=24), linked, unsubstituted + 24 UDP-N-acetyl-alpha-D-glucosamine(2-) <-> Anteisopentadecanoyllipoteichoic acid (n=24), linked, N-acetyl-D-glucosamine + 24 H+ + 24 UDP in the cytosol. anteisopentadecanoyl-lipoteichoic acid synthesis (n=24), linked, N-acetylglucosamine substituted (EC 2.7.8.-), encoded by Eggerthella_lenta_19C.CDS.2934 or Eggerthella_lenta_19C.CDS.2934_CDS.
- Anteisoheptadecanoyllipoteichoic acid (n=24), linked, unsubstituted + 24 UDP-N-acetyl-alpha-D-glucosamine(2-) <-> Anteisoheptadecanoyllipoteichoic acid (n=24), linked, N-acetyl-D-glucosamine + 24 H+ + 24 UDP in the cytosol. anteisoheptadecanoyl-lipoteichoic acid synthesis (n=24), linked, N-acetylglucosamine substituted (EC 2.7.8.-), encoded by Eggerthella_lenta_19C.CDS.2934 or Eggerthella_lenta_19C.CDS.2934_CDS.
- Isotetradecanoyllipoteichoic acid (n=24), linked, unsubstituted + 24 UDP-N-acetyl-alpha-D-glucosamine(2-) <-> 24 H+ + Isotetradecanoyllipoteichoic acid (n=24), linked, N-acetyl-D-glucosamine + 24 UDP in the cytosol. isotetradecanoyl-lipoteichoic acid synthesis (n=24), linked, N-acetylglucosamine substituted (EC 2.7.8.-), encoded by Eggerthella_lenta_19C.CDS.2934_CDS or Eggerthella_lenta_19C.CDS.2934.
- Isopentadecanoyllipoteichoic acid (n=24), linked, unsubstituted + 24 UDP-N-acetyl-alpha-D-glucosamine(2-) <-> 24 H+ + Isopentadecanoyllipoteichoic acid (n=24), linked, N-acetyl-D-glucosamine + 24 UDP in the cytosol. isopentadecanoyl-lipoteichoic acid synthesis (n=24), linked, N-acetylglucosamine substituted (EC 2.7.8.-), encoded by Eggerthella_lenta_19C.CDS.2934_CDS or Eggerthella_lenta_19C.CDS.2934.
- Isohexadecanoyllipoteichoic acid (n=24), linked, unsubstituted + 24 UDP-N-acetyl-alpha-D-glucosamine(2-) <-> 24 H+ + Isohexadecanoyllipoteichoic acid (n=24), linked, N-acetyl-D-glucosamine + 24 UDP in the cytosol. isohexadecanoyl-lipoteichoic acid synthesis (n=24), linked, N-acetylglucosamine substituted (EC 2.7.8.-), encoded by Eggerthella_lenta_19C.CDS.2934 or Eggerthella_lenta_19C.CDS.2934_CDS.
- Isoheptadecanoyllipoteichoic acid (n=24), linked, unsubstituted + 24 UDP-N-acetyl-alpha-D-glucosamine(2-) <-> 24 H+ + Isoheptadecanoyllipoteichoic acid (n=24), linked, N-acetyl-D-glucosamine + 24 UDP in the cytosol. isoheptadecanoyl-lipoteichoic acid synthesis (n=24), linked, N-acetylglucosamine substituted (EC 2.7.8.-), encoded by Eggerthella_lenta_19C.CDS.2934_CDS or Eggerthella_lenta_19C.CDS.2934.
- H+ + NADPH + UDP-N-acetyl-3-O-(1-carboxyvinyl)-D-glucosamine -> NADP+ + UDP-N-acetylmuramate in the cytosol. UDP-N-acetylenolpyruvoylglucosamine reductase (EC 1.1.1.158), encoded by Eggerthella_lenta_19C.CDS.2244 or Eggerthella_lenta_19C.CDS.2161_CDS or Eggerthella_lenta_19C.CDS.2161 or Eggerthella_lenta_19C.CDS.2244_CDS.
- L-alanine + ATP + UDP-N-acetylmuramate -> ADP + H+ + phosphate + UDP-N-acetylmuramoyl-L-alanine in the cytosol. UDP-N-acetylmuramoyl-L-alanine synthetase (EC 6.3.2.8), encoded by Eggerthella_lenta_19C.CDS.2160_CDS or Eggerthella_lenta_19C.CDS.2160.
- ATP + D-Glutamate + UDP-N-acetylmuramoyl-L-alanine -> ADP + H+ + phosphate + UDP-N-acetylmuramoyl-L-alanyl-D-glutamate in the cytosol. UDP-N-acetylmuramoyl-L-alanyl-D-glutamate synthetase (EC 6.3.2.9), encoded by Eggerthella_lenta_19C.CDS.2157_CDS or Eggerthella_lenta_19C.CDS.2157.
- ATP + L-lysine + UDP-N-acetylmuramoyl-L-alanyl-D-glutamate <-> ADP + H+ + phosphate + UDP-N-acetylmuramoyl-L-alanyl-alpha-D-glutamyl-L-lysine in the cytosol. UDP-N-acetylmuramoyl-L-alanyl-D-glutamate:L-lysine ligase, encoded by Eggerthella_lenta_19C.CDS.3026_CDS or Eggerthella_lenta_19C.CDS.3026.
- meso-2,6-Diaminoheptanedioate + ATP + UDP-N-acetylmuramoyl-L-alanyl-D-glutamate -> ADP + H+ + phosphate + UDP-N-acetylmuramoyl-L-alanyl-D-gamma-glutamyl-meso-2,6-diaminopimelate in the cytosol. UDP-N-acetylmuramoyl-L-alanyl-D-glutamyl-meso-2,6-diaminopimelate synthetase (EC 6.3.2.13), encoded by Eggerthella_lenta_19C.CDS.2154 or Eggerthella_lenta_19C.CDS.2154_CDS.
- D-Alanyl-D-alanine + ATP + UDP-N-acetylmuramoyl-L-alanyl-D-gamma-glutamyl-meso-2,6-diaminopimelate -> ADP + H+ + phosphate + UDP-N-acetylmuramoyl-L-alanyl-D-glutamyl-meso-2,6-diaminopimeloyl-D-alanyl-D-alanine in the cytosol. UDP-N-acetylmuramoyl-L-alanyl-D-glutamyl-meso-2,6-diaminopimeloyl-D-alanyl-D-alanine synthetase (EC 6.3.2.15), no gene assigned.
- Farnesyl diphosphate + 8 Isopentenyl diphosphate -> 8 Diphosphate + Undecaprenyl diphosphate in the cytosol. Undecaprenyl diphosphate synthase (EC 2.5.1.31), encoded by Eggerthella_lenta_19C.CDS.1898_CDS or Eggerthella_lenta_19C.CDS.1898.

Genes: Eggerthella_lenta_19C.CDS.2934_CDS, Eggerthella_lenta_19C.CDS.2934, Eggerthella_lenta_19C.CDS.255_CDS, Eggerthella_lenta_19C.CDS.255, Eggerthella_lenta_19C.CDS.258, Eggerthella_lenta_19C.CDS.258_CDS, Eggerthella_lenta_19C.CDS.256, Eggerthella_lenta_19C.CDS.256_CDS, Eggerthella_lenta_19C.CDS.257_CDS, Eggerthella_lenta_19C.CDS.257, Eggerthella_lenta_19C.CDS.3026_CDS, Eggerthella_lenta_19C.CDS.3026, Eggerthella_lenta_19C.CDS.2156, Eggerthella_lenta_19C.CDS.2156_CDS, Eggerthella_lenta_19C.CDS.1028_CDS, Eggerthella_lenta_19C.CDS.1028, Eggerthella_lenta_19C.CDS.1534_CDS, Eggerthella_lenta_19C.CDS.1534, Eggerthella_lenta_19C.CDS.2499, Eggerthella_lenta_19C.CDS.2499_CDS, Eggerthella_lenta_19C.CDS.631, Eggerthella_lenta_19C.CDS.631_CDS, Eggerthella_lenta_19C.CDS.606, Eggerthella_lenta_19C.CDS.606_CDS, Eggerthella_lenta_19C.CDS.916_CDS, Eggerthella_lenta_19C.CDS.916, Eggerthella_lenta_19C.CDS.1848_CDS, Eggerthella_lenta_19C.CDS.2753_CDS, Eggerthella_lenta_19C.CDS.2753, Eggerthella_lenta_19C.CDS.1848, Eggerthella_lenta_19C.CDS.1277_CDS, Eggerthella_lenta_19C.CDS.1277, Eggerthella_lenta_19C.CDS.2035, Eggerthella_lenta_19C.CDS.2035_CDS, Eggerthella_lenta_19C.CDS.2925_CDS, Eggerthella_lenta_19C.CDS.2925, Eggerthella_lenta_19C.CDS.2937_CDS, Eggerthella_lenta_19C.CDS.2928, Eggerthella_lenta_19C.CDS.2937, Eggerthella_lenta_19C.CDS.2928_CDS, Eggerthella_lenta_19C.CDS.2936, Eggerthella_lenta_19C.CDS.2936_CDS, Eggerthella_lenta_19C.CDS.2738_CDS, Eggerthella_lenta_19C.CDS.2738, Eggerthella_lenta_19C.CDS.2154, Eggerthella_lenta_19C.CDS.2154_CDS, Eggerthella_lenta_19C.CDS.2159, Eggerthella_lenta_19C.CDS.2159_CDS, Eggerthella_lenta_19C.CDS.2157_CDS, Eggerthella_lenta_19C.CDS.2157, Eggerthella_lenta_19C.CDS.2160_CDS, Eggerthella_lenta_19C.CDS.2160, Eggerthella_lenta_19C.CDS.2244, Eggerthella_lenta_19C.CDS.2161_CDS, Eggerthella_lenta_19C.CDS.2161, Eggerthella_lenta_19C.CDS.2244_CDS, Eggerthella_lenta_19C.CDS.568, Eggerthella_lenta_19C.CDS.568_CDS, Eggerthella_lenta_19C.CDS.1898_CDS, Eggerthella_lenta_19C.CDS.1898